Organism: Mycolicibacterium bacteremicum. Proteins placed by automatic annotation (unreviewed entries).

Member: glycine hydroxymethyltransferase (EC 2.1.2.1). Genes: glyA (BST17_17175, A0A1W9YUY7)
  (6R)-5,10-methylene-5,6,7,8-tetrahydrofolate + glycine + H2O = (6S)-5,6,7,8-tetrahydrofolate + L-serine [RHEA:15481]
Member: methylenetetrahydrofolate dehydrogenase (NADP(+)) (EC 1.5.1.5); methenyltetrahydrofolate cyclohydrolase (EC 3.5.4.9). Genes: folD (BST17_13850, A0A1W9YXL0)
  (6R)-5,10-methylene-5,6,7,8-tetrahydrofolate + NADP(+) = (6R)-5,10-methenyltetrahydrofolate + NADPH [RHEA:22812]
  (6R)-5,10-methenyltetrahydrofolate + H2O = (6R)-10-formyltetrahydrofolate + H(+) [RHEA:23700]
Other members. Genes: BST17_08765 (A0A1W9YZ41)

Pathway: tetrahydrofolate interconversion (one-carbon metabolism) in Mycolicibacterium bacteremicum.
